Organism: Gossypium hirsutum
Source: MapMan bin assignment (PLAZA 5.0)

Phosphatase (4):
Gohir.A05G175000 Gohir.D05G178000 Gohir.D10G008400 Gohir.A10G008700

Monophosphatase (4):
Gohir.A05G144900, Gohir.D05G147200, Gohir.D05G147300, Gohir.A05G144800

1-phosphatase (6):
Gohir.D09G019500, Gohir.D10G108800, Gohir.A10G156800, Gohir.A09G019900, Gohir.A09G004400, Gohir.D09G003900

5-phosphatase activities (50):
Gohir.A02G062400, Gohir.A02G131500, Gohir.A03G113100, Gohir.A04G079600, Gohir.A05G197400, Gohir.A05G270998, Gohir.A06G012600, Gohir.A06G111700, Gohir.A06G172000, Gohir.A06G172004, Gohir.A07G216901, Gohir.A08G065200, Gohir.A08G159200, Gohir.A08G186900, Gohir.A09G023400, Gohir.A09G158900, Gohir.A09G169200, Gohir.A09G198200, Gohir.A09G217800, Gohir.A10G118450, Gohir.A10G118500, Gohir.A11G125000, Gohir.A12G003700, Gohir.A12G093500, Gohir.A12G210300,
Gohir.A13G115200, Gohir.D02G068100, Gohir.D02G137400, Gohir.D03G042900, Gohir.D04G118800, Gohir.D05G200400, Gohir.D05G273300, Gohir.D06G010000, Gohir.D06G116000, Gohir.D06G180800, Gohir.D07G223800, Gohir.D08G073700, Gohir.D08G179600, Gohir.D08G205100, Gohir.D09G022700, Gohir.D09G154500, Gohir.D09G164900, Gohir.D09G192800, Gohir.D09G220200, Gohir.D10G148200, Gohir.D11G130000, Gohir.D12G003400, Gohir.D12G095600, Gohir.D12G213000, Gohir.D13G118200

Phosphoinositide 3-phosphatase (12):
Gohir.D01G007600, Gohir.A03G187100, Gohir.D02G207900, Gohir.D11G075400, Gohir.D11G202740, Gohir.A11G047500, Gohir.D11G051100, Gohir.D12G023100, Gohir.D11G050950, Gohir.A11G071400, Gohir.A01G007500, Gohir.A12G022700

Phosphatase (4):
Gohir.A01G129200, Gohir.A12G088900, Gohir.D01G118800, Gohir.D12G087300

SAC phosphoinositide phosphatase activities (23):
Gohir.A02G087300 Gohir.A02G177400 Gohir.A04G092200 Gohir.A05G137700 Gohir.A06G079700 Gohir.A06G194300 Gohir.A07G017200 Gohir.A09G213618 Gohir.A10G051300 Gohir.A10G099200 Gohir.A13G189000 Gohir.D02G008466 Gohir.D02G102100 Gohir.D03G002500 Gohir.D04G131400 Gohir.D05G139800 Gohir.D06G079300 Gohir.D06G202100 Gohir.D07G017000 Gohir.D09G212800 Gohir.D10G053000 Gohir.D10G088900 Gohir.D13G196000

Phospholipase C (18):
Gohir.A05G088300, Gohir.D04G067800, Gohir.A10G236400, Gohir.A06G163600, Gohir.D05G089133, Gohir.D06G169700, Gohir.D10G248200, Gohir.D05G089300, Gohir.A05G088500, Gohir.D05G089500, Gohir.D05G089200, Gohir.A06G163500, Gohir.A05G329800, Gohir.A05G088100, Gohir.A09G090000, Gohir.D06G169800, Gohir.A05G088200, Gohir.D09G090000

MapMan bin: Multi-process regulation > phosphatidylinositol and inositol phosphate system > degradation
Identifier: 27.5.2
Parent bin: Multi-process regulation > phosphatidylinositol and inositol phosphate system
Child terms with annotated genes: Multi-process regulation > phosphatidylinositol and inositol phosphate system > degradation > myo-inositol-1-phosphate phosphatase (4); Multi-process regulation > phosphatidylinositol and inositol phosphate system > degradation > inositol-phosphate monophosphatase (IMPL) (4); Multi-process regulation > phosphatidylinositol and inositol phosphate system > degradation > inositol-polyphosphate 1-phosphatase (SAL) (6); Multi-process regulation > phosphatidylinositol and inositol phosphate system > degradation > 5-phosphatase activities (50); Multi-process regulation > phosphatidylinositol and inositol phosphate system > degradation > phosphoinositide 3-phosphatase (PTEN) (12); Multi-process regulation > phosphatidylinositol and inositol phosphate system > degradation > phosphatidylinositol 3-phosphate phosphatase (MTM) (4); Multi-process regulation > phosphatidylinositol and inositol phosphate system > degradation > SAC phosphoinositide phosphatase activities (23); Multi-process regulation > phosphatidylinositol and inositol phosphate system > degradation > phosphatidylinositol phospholipase C (PI-PLC) (18)
